S-methyl-5-thio-α-D-ribose 1-phosphate degradation I

Organism: Oryza rufipogon
Source: OrufipogonCyc enzyme list, placed on PMN pathways by enzyme name (computationally predicted pathway/genome database)

Identifier: PWY-4361
Pathway class: S-methyl-5-thio-α-D-ribose 1-phosphate Degradation
Part of: L-methionine salvage cycle II (plants)
Linked pathways: S-methyl-5-thio-α-D-ribose 1-phosphate -> S-methyl-5'-thioadenosine degradation II; L-methionine -> S-adenosyl-L-methionine biosynthesis

Summary (from the reference record of this pathway):
General Background Polyamines, organic molecules with multiple amino groups, are critical for proper regulation of the cell cycle, and are synthesized in large amounts in rapidly growing cells. During polyamine synthesis L-methionine is consumed through the utilization of S-adenosyl-L-methionine (SAM), in a reaction that releases S-methyl-5'-thioadenosine (MTA) (see the pathway spermidine biosynthesis I for an example). MTA is a strong inhibitor of polyamine biosynthesis and transmethylation reactions, and its concentration is tightly regulated. This control is achieved through the methionine salvage I (bacteria and plants) pathway, where MTA is recycled through a series of reactions that convert its 5-methylthio-D-ribose moiety to L-methionine. About This Pathway The methionine salvage pathway is found in a wide variety of organisms, including bacteria, protozoa, plants and mammals. It has been partially characterized for a number of organisms, including rat [PMID 7852397, 7068632, 7007366], plants, yeast [PMID 3906034], bacteria and protozal parasites [PMID 8585735, 11443076]. The best characterized pathway is from the Gram-negative bacterium Klebsiella pneumoniae [PMID 8694776, 11371200, 9880484, 7852397, 8227039]. However, the initial steps of the methionine salvage pathway, between S-methyl-5'-thioadenosine (MTA) and 5-methylthioribulose-1-phosphate (MTRP), are different between microorganisms (such as the bacteria Klebsiella pneumoniae [PMID 8694776] and Bacillus subtilis [PMID 12022921]), protozoa (such as Giardia intestinalis and Plasmodium falciparum [PMID 2854458]) and mammalian cells. This pathway shows the methionine salvage pathway utilized by most bacteria. In all cases, MTRP is subsequently recycled to L-methionine by the same route. This metabolic differences in the first step of the pathway are being exploited for developing new drugs targeted against pathogenic microorganisms that utilize the MTA nucleosidase-MTR kinase pathway [PMID 2854458, 2153115, 1929327]. MTRP is coverted to 5-(methylthio)-2,3-dioxopentyl phosphate by the extraction of a water molecule, and the later is converted to 1,2-dihydroxy-5-(methylthio)pent-1-en-3-one by the enzyme 2,3-diketo-5-methylthiopentyl-1-phosphate enolase, which at least in some strains, such as Bacillus subtilis, is a member of the RubisCO protein family [PMID 17352497]. 1,2-dihydroxy-5-(methylthio)pent-1-en-3-one can be oxidized to 2-oxo-4-methylthiobutanoate (KMTB) non-enzymatically in the presence of air [PMID 7852397]. However, in the cell this reaction is catalyzed by the enzyme acireductone dioxygenase [Ni(II)-requiring] [PMID 11371200, 9880484]. It is yet unknown whether the non-enzymatic reaction occurs in vivo [PMID 7852397]. 1,2-dihydroxy-5-(methylthio)pent-1-en-3-one can also be oxidized to formate and 3-S-methylmercaptopropionate, which is a shunt of the methionine salvage pathway (see methylthiopropionate biosynthesis) [PMID 11371200, 9880484, 7852397]. Interestingly, the two reactions are catalyzed by enzymes that share a common polypeptide sequence and differ only in the metal ion present. The Fe-ARD enzyme catalyzes the conversion to 2-oxo-4-methylthiobutanoate, while the Ni-ARD enzyme produces 3-S-methylmercaptopropionate [PMID 12022880]. The purpose of this off-pathway reaction is yet unknown; it may, however, provide a mechanism for regulating L-methionine levels in vivo [PMID 11371200]. This Pathway in Plants: In plants, this methionine recycling pathway is known as the MTA or Yang Cycle. While studying the production of ethylene in apple fruit tissue, Baur and Yang noted that, although methionine was in quantities sufficient for the production of ethylene only for a few hours, ethylene was being produced for months. Since no volatile sulfur was detected, it was postulated that it was recycled to replenish the methionine pool. It was later shown that the methylthio group of MTA was recycled to methionine via 5'-methylthioribose (MTR) and 5'-methylthioribose-1-phosphate (MTR-1-P). It was initially thought that this methylthio group was transferred to a four carbon acceptor molecule such as homoserine to regenerate methionine. Later studies however showed that in plants, like in yeast cells, rat liver and bacterial extracts, the ribose moiety of MTA was also incorporated into the 2-aminobutyrate moiety of methionine. In animals, MTA is also recycled to methionine but not through the production of MTR. Instead, MTA is phosphorolytically cleaved by MTA phosphorylase (EC 2.4.2.28) to yield MTR-1-P. Although the participation of α-keto-γ-methylthiobutyric acid (KMB) as an intermediate in the Yang Cycle has been demonstrated in avocado extracts, little is known of the exact nature of the intermediates involved in the rest of the cycle. Key Notes on the plant Enzymes: Few enzymes have been characterized in plants for this pathway, and even fewer have been characterized with nucleic and/or protein sequences. The section of the pathway from SAM to MTR is fairly well characterized with enzymes purified from several species: methionine-adenosyltransferases (SAM), ACC synthases, MTA nucleosidases and MTR kinases. The latter part of the pathway, leading to the formation of KMB, has proven elusive. The conversion of KMB to methionine appears to occur rapidly as KMB does not seem to accumulate in plants. Recently, an enzyme from rice catalyzing the Fe2+-acireductone dioxygenase step (EC 1.13.11.54) has been isolated. This enzyme appears to have a preference for Fe2+ rather than Ni2+ suggesting the enzyme might be involved mostly in the methionine salvage I (bacteria and plants) rather than the shunt pathway producing the cytotoxic compound 3-S-methylthiopropionate (methylthiopropionate biosynthesis) [PMID 16297065]. Review: [PMID 19946895]

Reactions in order:
1. S-methyl-5-thio-α-D-ribose 1-phosphate => 5-(methylsulfanyl)-ribulose 1-phosphate (EC 5.3.1.23; 5.3.1.23-RXN)
   enzyme: 5-methylthioribose-1-phosphate isomerase, encoded by ORUFI11G07040
2. 5-(methylsulfanyl)-ribulose 1-phosphate => 5-(methylsulfanyl)-2,3-dioxopentyl 1-phosphate + H2O (EC 4.2.1.109; R145-RXN)
   enzyme: methylthioribulose-1-phosphate dehydratase, encoded by ORUFI11G14510
3. 5-(methylsulfanyl)-2,3-dioxopentyl 1-phosphate => H+ + 2-hydroxy-5-(methylsulfanyl)-3-oxopent-1-enyl 1-phosphate (EC 5.3.2.5; R82-RXN)
   no enzyme is linked to this step in the database
4. 2-hydroxy-5-(methylsulfanyl)-3-oxopent-1-enyl 1-phosphate + H2O => 1,2-dihydroxy-5-(methylsulfanyl)pent-1-en-3-one + phosphate (EC 3.1.3.87; R83-RXN)
   no enzyme is linked to this step in the database
5. 1,2-dihydroxy-5-(methylsulfanyl)pent-1-en-3-one + dioxygen => H+ + 4-(methylsulfanyl)-2-oxobutanoate + formate (EC 1.13.11.54; R147-RXN)
   enzyme: 1,2-dihydroxy-5-(methylthio)pent-1-en-3-one:oxygen oxidoreductase (formate-forming), encoded by ORUFI10G10720, ORUFI10G10730, ORUFI04G09300, ORUFI03G04320
6. 2-oxoglutaramate + L-methionine <=> L-glutamine + 4-(methylsulfanyl)-2-oxobutanoate (EC 2.6.1; RXN-15650)
   enzyme: 2-oxo-4-methylthiobutanoate-glutamine aminotransferase, encoded by ORUFI09G13500, ORUFI10G14500
7. 2-oxoglutaramate + H2O => 2-oxoglutarate + ammonium (EC 3.5.1.3, 3.5.1.111; RXN-13072)
   no enzyme is linked to this step in the database

Genes (8): ORUFI11G07040, ORUFI11G14510, ORUFI10G10720, ORUFI10G10730, ORUFI04G09300, ORUFI03G04320, ORUFI09G13500, ORUFI10G14500
